MapMan bin: Solute transport > carrier-mediated transport > APC superfamily > NCS-1 family
Species: Marchantia polymorpha
Database: MapMan bin assignment (MapMan store resource 538)
Identifier: 24.2.3.2
Parent bin: Solute transport > carrier-mediated transport > APC superfamily
Child terms with annotated genes: Solute transport > carrier-mediated transport > APC superfamily > NCS-1 family > nucleobase cation transporter (PLUTO) (1)

Solute transport > carrier-mediated transport > APC superfamily > NCS-1 family > nucleobase cation transporter (PLUTO) (1):
- mapoly0002s0120
